Nitrate reduction (assimilation) in Nocardioides perillae

Class: Nitrogen metabolism. Proteins placed by automatic annotation (unreviewed entries).

Member: assimilatory sulfite reductase (ferredoxin) (EC 1.8.7.1). Genes: BJ989_000263 (A0A7Y9RRA1)
  hydrogen sulfide + 6 oxidized [2Fe-2S]-[ferredoxin] + 3 H2O = sulfite + 6 reduced [2Fe-2S]-[ferredoxin] + 7 H(+) [RHEA:23132]
